L-kynurenine degradation in Amblyomma aureolatum

Class: Amino-acid degradation. Proteins placed by automatic annotation (unreviewed entries).

Sub-pathway: L-alanine and anthranilate from L-kynurenine
Step 1 of 1: kynureninase (EC 3.7.1.3). Genes: A0A1E1XFJ6
  3-hydroxy-L-kynurenine + H2O = 3-hydroxyanthranilate + L-alanine + H(+) [RHEA:25143]
  L-kynurenine + H2O = anthranilate + L-alanine + H(+) [RHEA:16813]

Not placed at a step:
Other members. Genes: A0A1E1XEY1
